A KEGG organism pathway
Organism: Fusobacterium hominis (Prokaryotes > Bacteria > Fusobacteriota > Fusobacterium)
Projected from a reference pathway through KEGG orthologs, so not all of it need apply to this organism.

## Reactions
Glycerol => sn-Glycerol 3-phosphate. ATP + Glycerol <=> ADP + sn-Glycerol 3-phosphate (R00847, EC 2.7.1.30). Catalysed by glycerol kinase: glpK (H9Q81_00145).
Acyl phosphate + sn-Glycerol 3-phosphate => 1-Acyl-sn-glycerol 3-phosphate. Acyl phosphate + sn-Glycerol 3-phosphate <=> 1-Acyl-sn-glycerol 3-phosphate + Orthophosphate (R12241, EC 2.3.1.275). Catalysed by acyl phosphate:glycerol-3-phosphate acyltransferase: plsY (H9Q81_01810).
1,2-Diacyl-sn-glycerol => Phosphatidate. ATP + 1,2-Diacyl-sn-glycerol <=> ADP + Phosphatidate (R02240, EC 2.7.1.107). Catalysed by diacylglycerol kinase (ATP): H9Q81_01050.
Acyl-[acyl-carrier protein] => Acyl phosphate. Acyl-[acyl-carrier protein] + Orthophosphate <=> Acyl phosphate + Acyl-carrier protein (R12240, EC 2.3.1.274). Catalysed by phosphate acyltransferase: plsX (H9Q81_05895).

This pathway is Glycerolipid metabolism - Fusobacterium hominis.
KEGG pathway fho00561
Class: Metabolism > Lipid metabolism
